One subsystem of AGORA2 Bacteroides vulgatus PC510, a genome-scale metabolic model of Bacteroides vulgatus PC510, version 2.01: 183 reactions and 4 genes.

1. 1-hydroxy S-ibuprofen beta-glucuronidase  extracellular, periplasmatic
   1-hydroxy S-ibuprofen-glucuronide + H2O => 1-hydroxy S-ibuprofen + D-glucuronate + H+  (periplasm)

2. 1-OH-midazolam-glucuronide beta-glucuronidase  extracellular, periplasmatic
   1-OH-midazolam-glucuronide + H2O => 1-OH-midazolam + D-glucuronate  (periplasm)

3. 2-hydroxy-atorvastatin-acyl-glucuronide beta-glucuronidase  extracellular, periplasmatic
   2-hydroxy-atorvastatin-acyl-glucuronide + H2O => 2-hydroxy-atorvastatin-acid / ortho-hydroxy-atorvastatin acid + D-glucuronate + H+  (periplasm)

4. 2-hydroxy-atorvastatin-lactone-glucuronide beta-glucuronidase  extracellular, periplasmatic
   2-hydroxy-atorvastatin-lactone-glucuronide + H2O => 2-hydroxy-atorvastatin-lactone / ortho-hydroxy-atorvastatin lactone + D-glucuronate  (periplasm)

5. 2-hydroxy-S-ibuprofen beta-glucuronidase  extracellular, periplasmatic
   2-hydroxy S-ibuprofen-glucuronide + H2O => 2-hydroxy-S-ibuprofen + D-glucuronate + H+  (periplasm)

6. 2-Hydroxy Carbamazepine Glucuronide beta-glucuronidase  extracellular, periplasmatic
   2-Hydroxy Carbamazepine Glucuronide + H2O => 2-Hydroxycarbamazepine + D-glucuronate  (periplasm)

7. 2-Hydroxymetronidazole Glucuronide beta-glucuronidase  extracellular, periplasmatic
   2-Hydroxymetronidazole Glucuronide + H2O => 2-Hydroxymetronidazole + D-glucuronate  (periplasm)

8. 3-hydroxy S-ibuprofen beta-glucuronidase  extracellular, periplasmatic
   3-hydroxy S-ibuprofen-glucuronide + H2O => 3-hydroxy S-ibuprofen + D-glucuronate + H+  (periplasm)

9. 3-Hydroxy Carbamazepine Glucuronide beta-glucuronidase  extracellular, periplasmatic
   3-Hydroxy Carbamazepine Glucuronide + H2O => 3-Hydroxycarbamazepine + D-glucuronate  (periplasm)

10. 3-Hydroxydesloratadine Glucuronide beta-glucuronidase  extracellular, periplasmatic
   3-Hydroxydesloratadine Glucuronide + H2O => 3-Hydroxydesloratadine + D-glucuronate  (periplasm)

11. 3-Hydroxy N-Desethylamiodarone Glucuronide (3-Hydroxy_MDEA_Glc) (M15) beta-glucuronidase  extracellular, periplasmatic
   3-Hydroxy N-Desethylamiodarone Glucuronide (3-Hydroxy_MDEA_Glc) (M15) + H2O => 3-Hydroxy N-Desethylamiodarone (3-Hydroxy_MDEA) (M8) + D-glucuronate  (periplasm)

12. 3-Hydroxymorphinan O-Glucuronide beta-glucuronidase  extracellular, periplasmatic
   3-Hydroxymorphinan O-Glucuronide + H2O => 3-Hydroxymorphinan + D-glucuronate  (periplasm)

13. 4-Dehydroxytempol 1-O-Glucuronide beta-glucuronidase  extracellular, periplasmatic
   4-Dehydroxytempol 1-O-Glucuronide + H2O => 4-Dehydroxytempol + D-glucuronate + H+  (periplasm)

14. 4-OH-midazolam-glucuronide beta-glucuronidase  extracellular, periplasmatic
   4-OH-midazolam-glucuronide + H2O => 4-OH-midazolam + D-glucuronate  (periplasm)

15. 4-Hydroxydiclofenac Glucuronide beta-glucuronidase  extracellular, periplasmatic
   4-Hydroxydiclofenac Glucuronide + H2O => 4-Hydroxydiclofenac + D-glucuronate + H+  (periplasm)

16. 4-Hydroxybenzyl Ketoprofen Glucuronide beta-glucuronidase  extracellular, periplasmatic
   4-Hydroxybenzyl Ketoprofen Glucuronide + H2O => 4-Hydroxybenzyl Ketoprofen + D-glucuronate + H+  (periplasm)

17. 4-Hydroxy Levamisole Glucuronide beta-glucuronidase  extracellular, periplasmatic
   4-Hydroxy Levamisole Glucuronide + H2O => 4-Hydroxy Levamisole (M1) + D-glucuronate  (periplasm)

18. 4-Hydroxymethamphetamine Glucuronide beta-glucuronidase  extracellular, periplasmatic
   4-Hydroxymethamphetamine Glucuronide + H2O => 4-Hydroxymethamphetamine + D-glucuronate + H+  (periplasm)

19. 4-Hydroxypropranolol Glucuronide beta-glucuronidase  extracellular, periplasmatic
   4-Hydroxypropranolol Glucuronide + H2O => 4-Hydroxypropanolol + D-glucuronate  (periplasm)

20. 4-Hydroxy Triazolam Glucuronide beta-glucuronidase  extracellular, periplasmatic
   4-Hydroxy Triazolam Glucuronide + H2O => 4-Hydroxytriazolam + D-glucuronate  (periplasm)

21. 4-Hydroxyvoriconazole Glucuronide beta-glucuronidase  extracellular, periplasmatic
   4-Hydroxyvoriconazole Glucuronide + H2O => 4-Hydroxyvoriconazole + D-glucuronate + H+  (periplasm)

22. 5-hydroxy-fluvastatin-glucuronide beta-glucuronidase  extracellular, periplasmatic
   5-hydroxy-fluvastatin-glucuronide + H2O => 5-hydroxy-fluvastatin + D-glucuronate  (periplasm)

23. 5-Hydroxy-Sulfapyridine-O-Glucuronide beta-glucuronidase  extracellular, periplasmatic
   5-Hydroxy-Sulfapyridine-O-Glucuronide + H2O => 5-Hydroxy-Sulfapyridine + D-glucuronate + H+  (periplasm)

24. 6-beta-OH-gliclazide-glucuronide beta-glucuronidase  extracellular, periplasmatic
   6-beta-OH-gliclazide-glucuronide + H2O => 6-beta-OH-gliclazide + D-glucuronate  (periplasm)

25. 6-hydroxy-fluvastatin-glucuronide beta-glucuronidase  extracellular, periplasmatic
   6-hydroxy-fluvastatin-glucuronide + H2O => 6-hydroxy-fluvastatin + D-glucuronate  (periplasm)

26. 7-beta-OH-gliclazide beta-glucuronidase  extracellular, periplasmatic
   7-beta-OH-gliclazide-glucuronide + H2O => 7-beta-OH-gliclazide + D-glucuronate  (periplasm)

27. 7-hydroxy-Efavirenz Glucuronide beta-glucuronidase  extracellular, periplasmatic
   7-hydroxy-Efavirenz Glucuronide + H2O => 7-hydroxy-Efavirenz + D-glucuronate + H+  (periplasm)

28. 8 14-Dihydroxyefavirenz Glucuronide beta-glucuronidase  extracellular, periplasmatic
   8,14-Dihydroxyefavirenz Glucuronide + H2O => 8,14-Dihydroxyefavirenz + D-glucuronate + H+  (periplasm)

29. 8-hydroxy-Efavirenz Glucuronide beta-glucuronidase  extracellular, periplasmatic
   8-hydroxy-Efavirenz Glucuronide + H2O => 8-hydroxy-Efavirenz + D-glucuronate + H+  (periplasm)

30. Acetaminophen glucuronide beta-glucuronidase  extracellular, periplasmatic
   Acetaminophen glucuronide + H2O => acetaminophen/ paracetamol + D-glucuronate  (periplasm)

31. Acetaminophen Glucuronide beta-glucuronidase  extracellular, periplasmatic
   Acetaminophen Glucuronide + H2O => acetaminophen/ paracetamol + D-glucuronate  (periplasm)

32. Acetyl 4-Aminobenzoylglycine Glucuronide beta-glucuronidase  extracellular, periplasmatic
   Acetyl 4-Aminobenzoylglycine Glucuronide + H2O => Acetyl 4-Aminobenzoylglycine + D-glucuronate  (periplasm)

33. Glycerone Phosphate Phosphohydrolase (Fostamatinib), periplasmatic
   O2 [periplasm] + R788 (Fostamatinib) [periplasm] => CO2 [periplasm] + H+ [cytosol] + phosphate [cytosol] + R406 [periplasm]

34. 4-Hydroxyalprazolam Glucuronide beta-glucuronidase  extracellular, periplasmatic
   4-Hydroxyalprazolam Glucuronide + H2O => 4-Hydroxyalprazolam + D-glucuronate  (periplasm)

35. Alpha-Hydroxyalprazolam Glucuronide beta-glucuronidase  extracellular, periplasmatic
   Alpha-Hydroxyalprazolam Glucuronide + H2O => Alpha-Hydroxyalprazolam + D-glucuronate  (periplasm)

36. Desmethylalfentanil Glucuronide (AM14 Glucuronide) beta-glucuronidase  extracellular, periplasmatic
   Desmethylalfentanil Glucuronide (AM14 Glucuronide) + H2O => Desmethylalfentanil (AM14) + D-glucuronate + H+  (periplasm)

37. AM1c-glucuronide (cyclosporine) beta-glucuronidase  extracellular, periplasmatic
   AM1c-glucuronide (cyclosporine) + H2O => AM1c (cyclosporine) + D-glucuronate  (periplasm)

38. N-(4-Hydroxyphenyl)Propanamide Glucuronide (AM5 Glucuronide) beta-glucuronidase  extracellular, periplasmatic
   N-(4-Hydroxyphenyl)Propanamide Glucuronide (AM5 Glucuronide) + H2O => N-(4-Hydroxyphenyl)Propanamide (AM5) + D-glucuronate + H+  (periplasm)

39. Desmethylnoralfentanil Glucuronide (AM6 Glucuronide) beta-glucuronidase  extracellular, periplasmatic
   Desmethylnoralfentanil Glucuronide (AM6 Glucuronide) + H2O => Desmethylnoralfentanil (AM6) + D-glucuronate + H+  (periplasm)

40. Carboxylamiodarone Glucuronide (M19) beta-glucuronidase  extracellular, periplasmatic
   Carboxylamiodarone Glucuronide (M19) + H2O => Carboxylamiodarone (M12) + D-glucuronate + H+  (periplasm)

41. Amiodarone Glucuronide (M16) beta-glucuronidase  extracellular, periplasmatic
   Amiodarone Glucuronide (M16) + H2O => Amiodarone + D-glucuronate + H+  (periplasm)

42. Amantadine M6 Glucuronide beta-glucuronidase  extracellular, periplasmatic
   Amantadine M6 Glucuronide + H2O => Oxidation Product Of M3 M6 + D-glucuronate  (periplasm)

43. 4-Aminobenzoylglycine Glucuronide beta-glucuronidase  extracellular, periplasmatic
   4-Aminobenzoylglycine Glucuronide + H2O => 4-Aminobenzoylglycine + D-glucuronate  (periplasm)

44. atorvastatin-acyl-glucuronide / G2 beta-glucuronidase  extracellular, periplasmatic
   atorvastatin-acyl-glucuronide / G2 => atorvastatin-lactone + D-glucuronate  (periplasm)

45. atorvastatin-ether-glucuronide -G1 beta-glucuronidase  extracellular, periplasmatic
   atorvastatin-ether-glucuronide -G1 + 2 H2O => atorvastatin-acid + 2 D-glucuronate  (periplasm)

46. atorvastatin-lactone-ether-glucuronide / G3 beta-glucuronidase  extracellular, periplasmatic
   atorvastatin-lactone-ether-glucuronide / G3 + H2O => atorvastatin-lactone + D-glucuronate  (periplasm)

47. Bis-(P-Hydroxy-Phenyl)-Pyridyl-2-Methane Glucuronide beta-glucuronidase  extracellular, periplasmatic
   Bis-(P-Hydroxy-Phenyl)-Pyridyl-2-Methane Glucuronide + H2O => (Bis-(P-Hydroxyphenyl)-Pyridyl-2-Methane + D-glucuronate + H+  (periplasm)

48. BILR M10 beta-glucuronidase  extracellular, periplasmatic
   BILR M10 + H2O => BILR 355 + D-glucuronate + H+  (periplasm)

49. BILR M12 beta-glucuronidase  extracellular, periplasmatic
   BILR M12 + H2O => BILR M7 + D-glucuronate + H+  (periplasm)

50. BILR M15 beta-glucuronidase  extracellular, periplasmatic
   BILR M15 + H2O => BILR M14 + D-glucuronate + H+  (periplasm)

51. BILR M16 beta-glucuronidase  extracellular, periplasmatic
   BILR M16 + H2O => BILR 355 + D-glucuronate + H+  (periplasm)

52. Bosentan Glucuronide beta-glucuronidase  extracellular, periplasmatic
   Bosentan Glucuronide + H2O => Bosentan + D-glucuronate + H+  (periplasm)

53. Benzoic acid glucuronide beta-glucuronidase  extracellular, periplasmatic
   Benzoic Acid Glucuronide + H2O => benzoate + D-glucuronate + H+  (periplasm)

54. Chloramphenicol Microbiota nitroreduction
   Chloramphenicol + H+ + NADPH <=> H2O + NADP+ + Nitrosochloramphenicol  (cytosol)
   Genes: 702446.3.2657.peg or 702446.3.3285.peg

55. S-carboxy ibuprofen beta-glucuronidase  extracellular, periplasmatic
   S-carboxy ibuprofen glucuronide + H2O => S-carboxy ibuprofen + D-glucuronate + H+  (periplasm)

56. Carbamazepine Glucuronide beta-glucuronidase  extracellular, periplasmatic
   Carbamazepine Glucuronide + H2O => Carbamazepine + D-glucuronate  (periplasm)

57. CD6168 Glucuronide beta-glucuronidase  extracellular, periplasmatic
   CD6168 Glucuronide + H2O => CD6168 + D-glucuronate + 2 H+  (periplasm)

58. Chloramphenicol 3-Glucuronide beta-glucuronidase  extracellular, periplasmatic
   Chloramphenicol 3-Glucuronide + H2O => Chloramphenicol + D-glucuronate  (periplasm)

59. Carboxycelecoxib Glucuronide beta-glucuronidase  extracellular, periplasmatic
   Carboxycelecoxib Glucuronide + H2O => Carboxycelecoxib + D-glucuronate + H+  (periplasm)

60. Celecoxib Glucuronide beta-glucuronidase  extracellular, periplasmatic
   Celecoxib Glucuronide + H2O => Celecoxib + D-glucuronate  (periplasm)

61. Clopidogrel Acyl-Beta-D-Glucuronide beta-glucuronidase  extracellular, periplasmatic
   Clopidogrel Acyl-Beta-D-Glucuronide + H2O => Clopidogrel Carboxylic Acid + D-glucuronate  (periplasm)

62. cerivastatin-M1-glucuronide beta-glucuronidase  extracellular, periplasmatic
   cerivastatin-M1-glucuronide + H2O => cerivastatin-M1 + D-glucuronate  (periplasm)

63. cerivastatin-M23-glucuronide beta-glucuronidase  extracellular, periplasmatic
   cerivastatin-M23-glucuronide + H2O => cerivastatin-M23 + D-glucuronate  (periplasm)

64. Clonazepam Microbiota nitroreduction
   Clonazepam + 3 H+ + 3 NADPH <=> 7-Aminoclonazepam + 2 H2O + 3 NADP+  (cytosol)
   Genes: 702446.3.2657.peg or 702446.3.3285.peg

65. Deaminated Amiodarone Glucuronide (M14) beta-glucuronidase  extracellular, periplasmatic
   Deaminated Amiodarone Glucuronide (M14) + H2O => Deaminated Amiodarone (M5) + D-glucuronate  (periplasm)

66. Diclofenac Acyl Glucuronide beta-glucuronidase  extracellular, periplasmatic
   Diclofenac Acyl Glucuronide + H2O => Diclofenac + D-glucuronate + H+  (periplasm)

67. Di-N-Desethylamiodarone Glucuronide Conjugate (DDEA_Glc) beta-glucuronidase  extracellular, periplasmatic
   Di-N-Desethylamiodarone Glucuronide Conjugate (DDEA_Glc) + H2O => Di-N-Desethylamiodarone (DDEA) + D-glucuronate  (periplasm)

68. Desmethylastemozole Glucuronide beta-glucuronidase  extracellular, periplasmatic
   Desmethylastemozole Glucuronide + H2O => Desmethylastemizole + D-glucuronate  (periplasm)

69. Cytidine Deaminase (Gemcitabine)
   Gemcitabine + H2O + H+ => 2,2-Difluorodeoxyuridine + Ammonium  (cytosol)
   Genes: 702446.3.3440.peg

70. Digoxin 16-Glucuronide beta-glucuronidase  extracellular, periplasmatic
   Digoxin 16-Glucuronide + H2O => Digoxin + D-glucuronate + H+  (periplasm)

71. Deleobuvir Glucuronide beta-glucuronidase  extracellular, periplasmatic
   Deleobuvir Glucuronide + H2O => Deleobuvir + D-glucuronate + 2 H+  (periplasm)

72. Donepezil Metabolite M11 beta-glucuronidase  extracellular, periplasmatic
   Donepezil Metabolite M11 + H2O => 6-O-Desmethyldonepezil + D-glucuronate  (periplasm)

73. Donepezil Metabolite M12 beta-glucuronidase  extracellular, periplasmatic
   Donepezil Metabolite M12 + H2O => 5-O-Desmethyl Donepezil + D-glucuronate  (periplasm)

74. Donepezil Metabolite M13 beta-glucuronidase  extracellular, periplasmatic
   Donepezil Metabolite M13 + H2O => Donepezil Metabolite M9 + D-glucuronate  (periplasm)

75. Donepezil Metabolite M14 beta-glucuronidase  extracellular, periplasmatic
   Donepezil Metabolite M14 + H2O => Donepezil Metabolite M9 + D-glucuronate  (periplasm)

76. Etravarine Dihydroxylated Glucuronide beta-glucuronidase  extracellular, periplasmatic
   Etravarine Dihydroxylated Glucuronide + H2O => Etravarine Dihydroxylated (M4, M5, M6) + D-glucuronate + H+  (periplasm)

77. Dihydroxyvoriconazole Glucuronide beta-glucuronidase  extracellular, periplasmatic
   Dihydroxyvoriconazole Glucuronide + H2O => Dihydroxyvoriconazole + D-glucuronate + H+  (periplasm)

78. Dextrorphan O-Glucuronide beta-glucuronidase  extracellular, periplasmatic
   Dextrorphan O-Glucuronide + H2O => Dextrorphan + D-glucuronate + H+  (periplasm)

79. Efavirenz Glucuronide beta-glucuronidase  extracellular, periplasmatic
   Efavirenz Glucuronide + H2O => Efavirenz + D-glucuronate + H+  (periplasm)

80. Eltrombopag Glucuronide (M2) beta-glucuronidase  extracellular, periplasmatic
   Eltrombopag Glucuronide (M2) + H2O => Eltrombopag + D-glucuronate + H+  (periplasm)

81. Eltrombopag M4 (Glucuronide Conjugate) beta-glucuronidase  extracellular, periplasmatic
   Eltrombopag M4 (Glucuronide Conjugate) + H2O => D-glucuronate + H+ + Sb_Y (Intermediate Of M4)  (periplasm)

82. Estradiol-17-glucuronide beta-glucuronidase  extracellular, periplasmatic
   17beta-estradiol 3-glucosiduronic acid + H2O => Estradiol c + D-glucuronate + H+  (periplasm)

83. Estriol-16-glucuronide beta-glucuronidase  extracellular, periplasmatic
   16-Glucuronide-estriol + H2O => Estriol c + D-glucuronate + H+  (periplasm)

84. Estrone-3-glucuronide beta-glucuronidase  extracellular, periplasmatic
   estrone 3-glucosiduronic acid + H2O => Estrone cytosol + D-glucuronate + H+  (periplasm)

85. Ezetimibe Glucuronide beta-glucuronidase  extracellular, periplasmatic
   Ezetimibe Glucuronide + H2O => Ezetimibe + D-glucuronate  (periplasm)

86. fluvstatin-glucuronide beta-glucuronidase  extracellular, periplasmatic
   fluvstatin-glucuronide + H2O => fluvastatin + D-glucuronate  (periplasm)

87. des-isopropyl-dihydro-fluvastatin-tetranor-glucuronide beta-glucuronidase  extracellular, periplasmatic
   des-isopropyl-dihydro-fluvastatin-tetranor-glucuronide + H2O => des-isopropyl-dihydro-fluvastatin-tetranor + D-glucuronate  (periplasm)

88. B-Galactosidase (Lactulose), Extracellular, periplasmatic
   H2O + Lactulose => D-Fructose + D-Galactose  (periplasm)

89. Glycocholate hydrolysis by bile salt hydrolase (EC 3.5.1.24), periplasmatic
   glycocholate + H2O => Cholate + Glycine + H+  (periplasm)

90. Galantamine Glucuronide beta-glucuronidase  extracellular, periplasmatic
   Galantamine Glucuronide + H2O => D-glucuronate + Galantamine  (periplasm)

91. Gemfibrozil 1-O-Beta-Glucuronide beta-glucuronidase  extracellular, periplasmatic
   Gemfibrozil 1-O-Beta-Glucuronide + H2O => D-glucuronate + Gemfibrozil + H+  (periplasm)

92. M3 Glucuronide beta-glucuronidase  extracellular, periplasmatic
   M3 Glucuronide + H2O => D-glucuronate + Gemfibrozil M3 (Benzoic Acid Metabolite) + H+  (periplasm)

93. M2 Glucuronide beta-glucuronidase  extracellular, periplasmatic
   M2 Glucuronide + H2O => D-glucuronate + Gemfibrozil M2 (Benzyl Alcohol Metabolite) + H+  (periplasm)

94. M1 Glucuronide beta-glucuronidase  extracellular, periplasmatic
   M1 Glucuronide + H2O => D-glucuronate + Gemfibrozil M1 (4-Ring Hydroxylated Metabolite) + H+  (periplasm)

95. glucuronide-thiomethyl-acetaminophen conjugate beta-glucuronidase  extracellular, periplasmatic
   glucuronide-thiomethyl-acetaminophen conjugate + H2O => D-glucuronate + thiomethyl-conjugate-acetaminophen  (periplasm)

96. H+/K+ Gastric/Non-Gastric P-ATPase And ABC ATPase, periplasmatic, EC 3.6.3.10, 3.6.3.12
   ATP [cytosol] + H2O [cytosol] + potassium [periplasm] => ADP [cytosol] + H+ [periplasm] + potassium [cytosol] + phosphate [cytosol]

97. Hesperetin 3 7-Diglucuronide beta-glucuronidase  extracellular, periplasmatic
   H2O + Hesperetin 3,7-Diglucuronide => D-glucuronate + Hesperetin 3-O-Glucuronide (Aglycone Of Hesperidin)  (periplasm)

98. Hesperetin 3-O-Glucuronide (Aglycone Of Hesperidin) beta-glucuronidase  extracellular, periplasmatic
   H2O + Hesperetin 3-O-Glucuronide (Aglycone Of Hesperidin) => D-glucuronate + Hesperetin  (periplasm)

99. Hesperetin 3 7-Diglucuronide beta-glucuronidase  extracellular, periplasmatic
   H2O + Hesperetin 3,7-Diglucuronide => D-glucuronate + Hesperetin 7-O-Glucuronide (Aglycone Of Hesperidin)  (periplasm)

100. Hesperetin 7-O-Glucuronide (Aglycone Of Hesperidin) beta-glucuronidase  extracellular, periplasmatic
   H2O + Hesperetin 7-O-Glucuronide (Aglycone Of Hesperidin) => D-glucuronate + Hesperetin  (periplasm)

101. Hesperetin 3-O-Glucuronide 7-Sulfate beta-glucuronidase  extracellular, periplasmatic
   H2O + Hesperetin 3-O-Glucuronide 7-Sulfate => D-glucuronate + H+ + Hesperetin 7-O-Sulfate  (periplasm)

102. Hesperetin 7-O-Glucuronide 3-Sulfate beta-glucuronidase  extracellular, periplasmatic
   H2O + Hesperetin 7-O-Glucuronide 3-Sulfate => D-glucuronate + H+ + Hesperetin 3-O-Sulfate  (periplasm)

103. ibuprofen acyl glucuronide beta-glucuronidase  extracellular, periplasmatic
   H2O + ibuprofen acyl glucuronide => D-glucuronate + H+ + ibuprofen-S  (periplasm)

104. Indomethacin Glucuronide beta-glucuronidase  extracellular, periplasmatic
   H2O + Indomethacin Glucuronide => D-glucuronate + H+ + Indomethacin  (periplasm)

105. Indanyl Glucuronide M1 beta-glucuronidase  extracellular, periplasmatic
   H2O + Indanyl Glucuronide M1 => D-glucuronate + H+ + Indinavir  (periplasm)

106. Isosorbide 5-Mononitrate 2-Beta-D-Glucuronide beta-glucuronidase  extracellular, periplasmatic
   H2O + Isosorbide 5-Mononitrate 2-Beta-D-Glucuronide => D-glucuronate + Isosorbide 5-Mononitrate  (periplasm)

107. Beta-2-1 fructan degradation, extracellular, periplasmatic
   2 H2O + Kestose (2 fru, 1 glc inulin-type fructo-oligosaccharide) => 2 D-Fructose + D-glucose  (periplasm)

108. Beta-2-1 fructan degradation, extracellular, periplasmatic
   4 H2O + Kestopentaose (4 fru, 1 glc inulin-type fructo-oligosaccharide) => 4 D-Fructose + D-glucose  (periplasm)

109. Beta-2-1 fructan degradation, extracellular, periplasmatic
   3 H2O + Kestotetraose (3 fru, 1 glc inulin-type fructo-oligosaccharide) => 3 D-Fructose + D-glucose  (periplasm)

110. Ketoprofen Glucuronide beta-glucuronidase  extracellular, periplasmatic
   H2O + Ketoprofen Glucuronide => D-glucuronate + H+ + Ketoprofen (2-(3-Benzoylphenyl)Propionic Acid)  (periplasm)

111. Losartan-N1-glucuronide beta-glucuronidase  extracellular, periplasmatic
   H2O + Losartan-N1-glucuronide => D-glucuronate + H+ + Losartan  (periplasm)

112. Losartan-M4 (glucuronide derivative) beta-glucuronidase  extracellular, periplasmatic
   H2O + Losartan-M4 (glucuronide derivative) => D-glucuronate + H+ + Losartan-E3174/ losartan-M6  (periplasm)

113. Losartan-N2-glucuronide / Losartan-M7 beta-glucuronidase  extracellular, periplasmatic
   H2O + Losartan-N2-glucuronide / Losartan-M7 => D-glucuronate + H+ + Losartan  (periplasm)

114. Midazolam-glucuronide beta-glucuronidase  extracellular, periplasmatic
   H2O + Midazolam-Glucuronide => D-glucuronate + Midazolam  (periplasm)

115. Midazolam Glucuronide beta-glucuronidase  extracellular, periplasmatic
   H2O + Midazolam Glucuronide => D-glucuronate + Midazolam  (periplasm)

116. Misonidazole Glucuronide beta-glucuronidase  extracellular, periplasmatic
   H2O + Misonidazole Glucuronide => D-glucuronate + Misonidazole  (periplasm)

117. Morphine 3-Glucuronide beta-glucuronidase  extracellular, periplasmatic
   H2O + Morphine 3-Glucuronide => D-glucuronate + H+ + Morphine  (periplasm)

118. Morphine 6-Glucuronide beta-glucuronidase  extracellular, periplasmatic
   H2O + Morphine 6-Glucuronide => D-glucuronate + H+ + Morphine  (periplasm)

119. Metronidazole Beta-D-Glucuronide beta-glucuronidase  extracellular, periplasmatic
   H2O + Metronidazole Beta-D-Glucuronide => D-glucuronate + Metronidazole  (periplasm)

120. Nisoldipine (M5) Glucuronide beta-glucuronidase  extracellular, periplasmatic
   H2O + Nisoldipine (M5) Glucuronide => D-glucuronate + H+ + Nisoldipine (M5)  (periplasm)

121. Norverapamil Glucuronide beta-glucuronidase  extracellular, periplasmatic
   H2O + H+ + Norverapamil Glucuronide => D-glucuronate + Norverapamil  (periplasm)

122. Nitrazepam Microbiota nitroreduction
   3 H+ + 3 NADPH + Nitrazepam, Benzalin, Neozepam <=> 7-Amino Nitrozepam + 2 H2O + 3 NADP+  (cytosol)
   Genes: 702446.3.2657.peg or 702446.3.3285.peg

123. N-Hydroxylated Phenacetin Glucuronide beta-glucuronidase  extracellular, periplasmatic
   N-Hydroxylated Phenacetin Glucuronide + H2O => N-Hydroxylated Phenacetin + D-glucuronate  (periplasm)

124. O-Desmethylepigalantamine Glucuronide beta-glucuronidase  extracellular, periplasmatic
   H2O + O-Desmethylepigalantamine Glucuronide => D-glucuronate + O-Desmethylepigalantamine  (periplasm)

125. O-Desmethylgalantamine Glucuronide beta-glucuronidase  extracellular, periplasmatic
   H2O + O-Desmethylgalantamine Glucuronide => D-glucuronate + O-Desmethylgalantamine  (periplasm)

126. Etravarine Monohydroxylated Glucuronide (M7) beta-glucuronidase  extracellular, periplasmatic
   H2O + Etravarine Monohydroxylated Glucuronide (M7) => D-glucuronate + H+ + Etravarine Monohydroxylated (M1, M2, M3)  (periplasm)

127. Phenobarbital O-Glucuronide beta-glucuronidase  extracellular, periplasmatic
   H2O + Phenobarbital O-Glucuronide => D-glucuronate + P-Hydroxyphenobarbital  (periplasm)

128. 3-(3-hydroxyphenyl)propionate glucuronide beta-glucuronidase  extracellular, periplasmatic
   H2O + 3-(3-Hydroxyphenyl)Propionate Glucuronide => D-glucuronate + p-hydroxyphenylpropionic acid  (periplasm)

129. Phenacetin Glucuronide beta-glucuronidase  extracellular, periplasmatic
   H2O + Phenacetin Glucuronide => N-Hydroxylated Phenacetin + D-glucuronate  (periplasm)

130. Probenecid Acyl Beta-D-Glucuronide beta-glucuronidase  extracellular, periplasmatic
   H2O + Probenecid Acyl Beta-D-Glucuronide => D-glucuronate + H+ + Probenecid  (periplasm)

131. Prontosil Glucuronide beta-glucuronidase  extracellular, periplasmatic
   H2O + Prontosil Glucuronide => D-glucuronate + Prontosil  (periplasm)

132. Propranolol Glucuronide beta-glucuronidase  extracellular, periplasmatic
   H2O + Propranolol Glucuronide => D-glucuronate + Propranolol  (periplasm)

133. Paroxetine Mii Glucuronide beta-glucuronidase  extracellular, periplasmatic
   H2O + Paroxetine Mii Glucuronide => D-glucuronate + H+ + Paroxetine Mii  (periplasm)

134. Paroxetine Mi Glucuronide beta-glucuronidase  extracellular, periplasmatic
   H2O + Paroxetine Mi Glucuronide => D-glucuronate + H+ + Paroxetine Mi  (periplasm)

135. pitavastatin-glucuronide beta-glucuronidase  extracellular, periplasmatic
   2 H2O + pitavastatin-glucuronide => 2 D-glucuronate + 2 H+ + pitavastatin  (periplasm)

136. pravastatin glucuronide beta-glucuronidase  extracellular, periplasmatic
   H2O + pravastatin glucuronide => D-glucuronate + pravastatin  (periplasm)

137. Pyrimidine-Nucleoside Phosphorylase (Brivudine)
   2 Brivudine + O2 + 2 phosphate => 2 (E)-5-(2-Bromovinyl)Uracil + 2 alpha-D-Ribose 1-phosphate  (cytosol)
   Genes: 702446.3.355_17.peg

138. Pyrimidine-Nucleoside Phosphorylase (Sorivudine)
   phosphate + Sorivudine => (E)-5-(2-Bromovinyl)Uracil + alpha-D-Ribose 1-phosphate  (cytosol)
   Genes: 702446.3.355_17.peg

139. Lactam N-Glucuronide Of R406 beta-glucuronidase  extracellular, periplasmatic
   H2O + Lactam N-Glucuronide Of R406 => D-glucuronate + H+ + R406  (periplasm)

140. Glucuronide R529 beta-glucuronidase  extracellular, periplasmatic
   H2O + Glucuronide R529 => D-glucuronate + H+ + R529  (periplasm)

141. Regorafenib-glucuronide beta-glucuronidase  extracellular, periplasmatic
   H2O + regorafenib-N-ß-glucuronide => D-glucuronate + H+ + Regorafenib  (periplasm)

142. Repaglinide Acyl-Beta-D-Glucuronide beta-glucuronidase  extracellular, periplasmatic
   H2O + Repaglinide Acyl-Beta-D-Glucuronide => D-glucuronate + H+ + Repaglinide  (periplasm)

143. SKF 104557 Carbamyl Glucuronide beta-glucuronidase  extracellular, periplasmatic
   H2O + SKF 104557 Carbamyl Glucuronide => CO2 + D-glucuronate + H+ + SKF 104557 (N-Despropyl Ropinirole)  (periplasm)

144. SKF 96990 Glucuronide beta-glucuronidase  extracellular, periplasmatic
   H2O + SKF 96990 Glucuronide => D-glucuronate + SKF 96990  (periplasm)

145. SKF 89124 Glucuronide beta-glucuronidase  extracellular, periplasmatic
   H2O + SKF 89124 Glucuronide => D-glucuronate + Hydroxy Ropinirole  (periplasm)

146. rosuvastatin-glucuronide beta-glucuronidase  extracellular, periplasmatic
   2 H2O + rosuvastatin-glucuronide => 2 D-glucuronate + 2 H+ + rosuvastatin  (periplasm)

147. R-6-Hydroxywarfarin Glucuronate beta-glucuronidase  extracellular, periplasmatic
   R-6-Hydroxywarfarin Glucuronate + H2O => R-6-Hydroxywarfarin + D-glucuronate + 2 H+  (periplasm)

148. R-7-Hydroxy Warfarin Glucuronate beta-glucuronidase  extracellular, periplasmatic
   R-7-Hydroxy Warfarin Glucuronate + H2O => R-7-Hydroxywarfarin + D-glucuronate + 2 H+  (periplasm)

149. R-8-Hydroxywarfarin Glucuronate beta-glucuronidase  extracellular, periplasmatic
   R-8-Hydroxywarfarin Glucuronate + H2O => R-8-Hydroxywarfarin + D-glucuronate + 2 H+  (periplasm)

150. SCH 488128 beta-glucuronidase  extracellular, periplasmatic
   H2O + SCH 488128 => Ezetimibe + D-glucuronate  (periplasm)

151. SCH 57871 Glucuronide beta-glucuronidase  extracellular, periplasmatic
   H2O + SCH 57871 Glucuronide => D-glucuronate + SCH 57871  (periplasm)

152. Nw 1689 Acyl Glucuronide beta-glucuronidase  extracellular, periplasmatic
   H2O + Nw 1689 Acyl Glucuronide => D-glucuronate + H+ + Nw 1689 (N-Dealkylated Safinamide)  (periplasm)

153. Sulfathiazole Glucuronide beta-glucuronidase  extracellular, periplasmatic
   H2O + Sulfathiazole Glucuronide => D-glucuronate + Sulfathiazole  (periplasm)

154. simvastatin-acyl-glucuronide beta-glucuronidase  extracellular, periplasmatic
   H2O + simvastatin-acyl-glucuronide => D-glucuronate + H+ + simvastatin dihydroxy acid form  (periplasm)

155. 2-Sulfamoylacetylphenol Glucuronide beta-glucuronidase  extracellular, periplasmatic
   H2O + 2-Sulfamoylacetylphenol Glucuronide => D-glucuronate + H+ + 2-Sulfamoylacetylphenol  (periplasm)

156. SN38 glucuronide beta-glucuronidase  extracellular, periplasmatic
   H2O + SN38 glucuronide => D-glucuronate + H+ + SN-38  (periplasm)

157. Sulfinpyrazone Glucuronide beta-glucuronidase  extracellular, periplasmatic
   H2O + Sulfinpyrazone Glucuronide => D-glucuronate + Sulfinpyrazone  (periplasm)

158. Sulfinpyrazone Sulfone Glucuronide beta-glucuronidase  extracellular, periplasmatic
   H2O + Sulfinpyrazone Sulfone Glucuronide => D-glucuronate + Sulfinpyrazone Sulfone  (periplasm)

159. Sitagliptin M3 (Ether Glucuronide Conjugate Of A Hydroxylated Derivative) beta-glucuronidase  extracellular, periplasmatic
   H2O + Sitagliptin M3 (Ether Glucuronide Conjugate Of A Hydroxylated Derivative) => D-glucuronate + Sitagliptin  (periplasm)

160. Sitagliptin M4 (N-Carbomyl Glucuronide Conjugate) beta-glucuronidase  extracellular, periplasmatic
   H2O + H+ + Sitagliptin M4 (N-Carbomyl Glucuronide Conjugate) => CO2 + D-glucuronate + Sitagliptin  (periplasm)

161. S-4-Hydroxywarfarin Glucuronate beta-glucuronidase  extracellular, periplasmatic
   S-4-Hydroxywarfarin Glucuronate + H2O => S-4-Hydroxywarfarin + D-glucuronate + 2 H+  (periplasm)

162. S-6-Hydroxywarfarin Glucuronate beta-glucuronidase  extracellular, periplasmatic
   S-6-Hydroxywarfarin Glucuronate + H2O => S-6-Hydroxywarfarin + D-glucuronate + 2 H+  (periplasm)

163. N-(2-Methyl-3-Chlorophenyl)-Anthranilic Acid beta-glucuronidase  extracellular, periplasmatic
   H2O + N-(2-Methyl-3-Chlorophenyl)-Anthranilic Acid => D-glucuronate + H+ + Tolfenamic Acid  (periplasm)

164. Troglitazone Glucuronide beta-glucuronidase  extracellular, periplasmatic
   H2O + Troglitazone Glucuronide => D-glucuronate + Troglitazone  (periplasm)

165. N-(2-Hydroxymethyl-3-Chlorophenyl)-Anthranilic Acid beta-glucuronidase  extracellular, periplasmatic
   H2O + N-(2-Hydroxymethyl-3-Chlorophenyl)-Anthranilic Acid => D-glucuronate + H+ + Tolfenamic Acid 2  (periplasm)

166. N-(2-Hydroxymethyl-3-Chloro-4-Hydroxyphenyl)-Anthranilic Acid beta-glucuronidase  extracellular, periplasmatic
   H2O + N-(2-Hydroxymethyl-3-Chloro-4-Hydroxyphenyl)-Anthranilic Acid => D-glucuronate + H+ + Tolfenamic Acid 2A  (periplasm)

167. N-(2-Formyl-3-Chlorophenyl) Anthranilic Acid beta-glucuronidase  extracellular, periplasmatic
   H2O + N-(2-Formyl-3-Chlorophenyl) Anthranilic Acid => D-glucuronate + H+ + Tolfenamic Acid 3  (periplasm)

168. Tolfenamic Acid M4A beta-glucuronidase  extracellular, periplasmatic
   H2O + Tolfenamic Acid M4A => D-glucuronate + H+ + Tolfenamic Acid 1A  (periplasm)

169. N-(2-Methyl-3- Chloro-4-Hydroxyphenyl)-Anthranilic Acid beta-glucuronidase  extracellular, periplasmatic
   H2O + N-(2-Methyl-3- Chloro-4-Hydroxyphenyl)-Anthranilic Acid => D-glucuronate + H+ + Tolfenamic Acid 1A  (periplasm)

170. Tolfenamic Acid M5A beta-glucuronidase  extracellular, periplasmatic
   H2O + Tolfenamic Acid M5A => D-glucuronate + Tolfenamic Acid 1B  (periplasm)

171. Tolfenamic Acid M5B beta-glucuronidase  extracellular, periplasmatic
   H2O + Tolfenamic Acid M5B => D-glucuronate + N-(2-Methyl-3-Chloro-5-Hydroxyphenyl)-Anthranilic Acid  (periplasm)

172. N-(2-Methyl-3-Chloro-5-Hydroxyphenyl)-Anthranilic Acid beta-glucuronidase  extracellular, periplasmatic
   H2O + N-(2-Methyl-3-Chloro-5-Hydroxyphenyl)-Anthranilic Acid => D-glucuronate + H+ + Tolfenamic Acid 1B  (periplasm)

173. N-(2-Carboxy-3-Chlorophenyl)-Anthranilic Acid beta-glucuronidase  extracellular, periplasmatic
   H2O + N-(2-Carboxy-3-Chlorophenyl)-Anthranilic Acid => D-glucuronate + H+ + Tolfenamic Acid 4  (periplasm)

174. N-(2-Methyl-3-Chloro-4-Metoxyphenyl)-Anthranilic Acid beta-glucuronidase  extracellular, periplasmatic
   H2O + N-(2-Methyl-3-Chloro-4-Metoxyphenyl)-Anthranilic Acid => D-glucuronate + H+ + Tolfenamic Acid 1X  (periplasm)

175. Telmisartan Glucuronide beta-glucuronidase  extracellular, periplasmatic
   H2O + Telmisartan Glucuronide => D-glucuronate + H+ + Telmisartan  (periplasm)

176. Tolcapone N-Acetyl Amino Glucuronide beta-glucuronidase  extracellular, periplasmatic
   H2O + Tolcapone N-Acetyl Amino Glucuronide => D-glucuronate + Tolcapone N-Acetyl Amino Metabolite  (periplasm)

177. Tolcapone Amine Glucuronide beta-glucuronidase  extracellular, periplasmatic
   H2O + Tolcapone Amine Glucuronide => D-glucuronate + Tolcapone Amine Derivative  (periplasm)

178. Tolcapone 3-Beta-D-Glucuronide beta-glucuronidase  extracellular, periplasmatic
   H2O + Tolcapone 3-Beta-D-Glucuronide => D-glucuronate + Tolcapone  (periplasm)

179. Tempol 1-O-Glucuronide And 4-O-Glucoside beta-glucuronidase  extracellular, periplasmatic
   H2O + Tempol 1-O-Glucuronide And 4-O-Glucoside => D-glucuronate + H+ + Tempol 4-O-Glucoside  (periplasm)

180. Tempol 4-O-Glucuronide beta-glucuronidase  extracellular, periplasmatic
   H2O + Tempol 4-O-Glucuronide => D-glucuronate + H+ + Tempol Hydroxylamine  (periplasm)

181. thiomethyl-sulphoxide-acetaminophen-glucuronide beta-glucuronidase  extracellular, periplasmatic
   H2O + thiomethyl-sulphoxide-acetaminophen-glucuronide => D-glucuronate + thiomethyl-sulphoxide-conjugate-acetaminophen  (periplasm)

182. Eltrombopag M3 (Glucuronide Conjugate) beta-glucuronidase  extracellular, periplasmatic
   2 S-Adenosyl-L-homocysteine [cytosol] + Eltrombopag M3 (Glucuronide Conjugate) [periplasm] + 4 H+ [cytosol] + 2 NADH [cytosol] => 2 S-Adenosyl-L-methionine [cytosol] + D-glucuronate [periplasm] + 2 NAD+ [cytosol] + Sb-611855 (Intermediate Of M3) [periplasm]

183. glucuronide-conjugate of 3-methoxy-acetaminophen beta-glucuronidase  extracellular, periplasmatic
   S-Adenosyl-L-methionine [cytosol] + glucuronide-conjugate of 3-methoxy-acetaminophen [periplasm] + H2O [periplasm] => 3-methoxy-acetaminophen [periplasm] + S-Adenosyl-L-homocysteine [cytosol] + D-glucuronate [periplasm] + H+ [periplasm]

Genes: 702446.3.2657.peg, 702446.3.3285.peg, 702446.3.3440.peg, 702446.3.355_17.peg

Subsystem: Drug metabolism